One subsystem of EMBL GEMs Vibrio pacinii DSM 19139, a genome-scale metabolic model of Vibrio pacinii DSM 19139: 70 reactions and 95 genes.
The model file names no subsystems; reactions are grouped by the subsystem or pathway that their identifiers have in BiGG, VMH, KEGG or MetaCyc, so a group may be only a fragment of its pathway.

- H+ [extracellular space] + 2-Phosphoglycolate [extracellular space] ⇌ 2-Phosphoglycolate [cytosol] + H+ [cytosol]. 2 Phosphoglycolate transport inout via proton symport, no gene assigned.
- Phosphoenolpyruvate [cytosol] + N-Acetyl-D-glucosamine [extracellular space] → N-Acetyl-D-glucosamine 6-phosphate [cytosol] + Pyruvate [cytosol]. N-Acetyl-D-glucosamine transport via PEP:Pyr PTS, encoded by (WP_032552209.1 and WP_038175496.1 and WP_038177188.1) or (WP_038173602.1 and WP_038173919.1 and WP_038177188.1) or (WP_032552209.1 and WP_038172873.1 and WP_038175495.1 and WP_038175496.1).
- Adenosine [extracellular space] + H+ [extracellular space] → Adenosine [cytosol] + H+ [cytosol]. Adenosine transport in via proton symport, encoded by WP_038174095.1.
- L-Aspartate [extracellular space] + H+ [extracellular space] ⇌ L-Aspartate [cytosol] + H+ [cytosol]. L aspartate reversible transport via proton symport, encoded by WP_038172546.1.
- Cadmium [cytosol] + H+ [extracellular space] + Potassium [extracellular space] → H+ [cytosol] + Potassium [cytosol] + Cadmium [extracellular space]. Cadminum transport out via antiport, no gene assigned.
- Citrate [extracellular space] + H+ [extracellular space] + Mn2+ [extracellular space] → Citrate [cytosol] + H+ [cytosol] + Mn2+ [cytosol]. Citrate transport in via Mn complex, no gene assigned.
- Citrate [extracellular space] + H+ [extracellular space] + Nickel [extracellular space] → Citrate [cytosol] + H+ [cytosol] + Nickel [cytosol]. Citrate transport in via Ni complex, no gene assigned.
- Co2+ [cytosol] ⇌ Co2+ [extracellular space]. Cobalt (Co+2) transport via diffusion (extracellular to cytoplasm), encoded by WP_038173515.1.
- ATP [cytosol] + H2O [cytosol] + L-Carnitine [extracellular space] → ADP [cytosol] + L-Carnitine [cytosol] + H+ [cytosol] + Phosphate [cytosol]. L-carnitine transport via ABC system, no gene assigned.
- Cytosine [extracellular space] + H+ [extracellular space] → Cytosine [cytosol] + H+ [cytosol]. Cytosine transport in via proton symport, encoded by WP_038176081.1.
- ATP [cytosol] + H2O [cytosol] + Cu2+ [extracellular space] → ADP [cytosol] + Cu2+ [cytosol] + H+ [cytosol] + Phosphate [cytosol]. Copper transport via ABC system (EC 3.6.3.4), no gene assigned.
- Cytidine [extracellular space] + H+ [extracellular space] → Cytidine [cytosol] + H+ [cytosol]. Cytidine transport in via proton symport, encoded by WP_038174095.1.
- D-Alanine [extracellular space] + H+ [extracellular space] ⇌ D-Alanine [cytosol] + H+ [cytosol]. D-alanine transport via proton symport, encoded by WP_038174098.1 or WP_038174895.1.
- H+ [extracellular space] + Dextrin [extracellular space] → H+ [cytosol] + Dextrin [cytosol]. Dextrin transport in via proton symport, no gene assigned.
- ATP [cytosol] + H2O [cytosol] + Fe2+ [extracellular space] → ADP [cytosol] + Fe2+ [cytosol] + H+ [cytosol] + Phosphate [cytosol]. Iron (II) transport via ABC system, encoded by WP_038177037.1.
- Phosphoenolpyruvate [cytosol] + D-Fructose [extracellular space] → D-Fructose 1-phosphate [cytosol] + Pyruvate [cytosol]. D-fructose transport via PEP:Pyr PTS, encoded by (WP_038173919.1 and WP_038176526.1) or (WP_038173602.1 and WP_038173604.1 and WP_038173919.1) or (WP_032552209.1 and WP_038175496.1 and WP_038176526.1 and WP_038176528.1).
- Fumarate [extracellular space] + H+ [extracellular space] ⇌ Fumarate [cytosol] + H+ [cytosol]. Fumarate reversible transport via symport, encoded by WP_038174908.1 or WP_038177230.1.
- D-Gluconate [extracellular space] + H+ [extracellular space] ⇌ D-Gluconate [cytosol] + H+ [cytosol]. D-gluconate transport via proton symport, reversible, encoded by WP_038173410.1.
- Phosphoenolpyruvate [cytosol] + D-Glucose [extracellular space] → D-Glucose 6-phosphate [cytosol] + Pyruvate [cytosol]. D-glucose transport via PEP:Pyr PTS, encoded by WP_032552209.1 and WP_038172873.1 and WP_038175495.1 and WP_038175496.1.
- ATP [cytosol] + H2O [cytosol] + L-Glutamate [extracellular space] → ADP [cytosol] + L-Glutamate [cytosol] + H+ [cytosol] + Phosphate [cytosol]. L-glutamate transport via ABC system (EC 3.6.3.21), encoded by WP_038175769.1 and WP_038175798.1.
- L-Glutamate [extracellular space] + H+ [extracellular space] ⇌ L-Glutamate [cytosol] + H+ [cytosol]. L glutamate transport via proton symport  reversible, encoded by WP_038172546.1 or WP_038177230.1.
- L-Glutamate [extracellular space] + Sodium [extracellular space] → L-Glutamate [cytosol] + Sodium [cytosol]. Na+/glutamate symport, encoded by WP_038172546.1 or WP_038173501.1 or WP_038174354.1 or WP_038177230.1.
- Glycerol 3-phosphate [extracellular space] + H+ [extracellular space] → Glycerol 3-phosphate [cytosol] + H+ [cytosol]. Glycerol 3 phosphate transport in via proton symport, encoded by WP_038177288.1.
- ATP [cytosol] + H2O [cytosol] + Glycine [periplasm] → ADP [cytosol] + Glycine [cytosol] + H+ [cytosol] + Phosphate [cytosol]. Glycine transport via ABC system, encoded by WP_038174790.1 and WP_038174791.1 and WP_038174792.1 and WP_038174793.1.
- Glycine betaine [extracellular space] + H+ [extracellular space] ⇌ Glycine betaine [cytosol] + H+ [cytosol]. Glycine betaine transport via proton symport, reversible, encoded by WP_038173320.1 or WP_038177294.1 or WP_051686523.1.
- Phosphate [cytosol] + Glycerol 3-phosphate [extracellular space] → Glycerol 3-phosphate [cytosol] + Phosphate [extracellular space]. Glycerol-3-phosphate : phosphate antiporter, encoded by WP_038177288.1.
- H+ [extracellular space] + Hexadecanoate (n-C16:0) [extracellular space] → H+ [cytosol] + Hexadecanoate (n-C16:0) [cytosol]. Hexadecanoate transport via proton symport, encoded by WP_038177000.1.
- H+ [periplasm] + Hexadecanoate (n-C16:0) [periplasm] → H+ [cytosol] + Hexadecanoate (n-C16:0) [cytosol]. Hexadecanoate transport via proton symport, encoded by WP_038177000.1.
- Hg2+ [extracellular space] ⇌ Hg2+ [cytosol]. Mercury transport, no gene assigned.
- H+ [extracellular space] + L-Isoleucine [extracellular space] ⇌ H+ [cytosol] + L-Isoleucine [cytosol]. L isoleucine reversible transport via proton symport, encoded by WP_038173908.1.
- Potassium [extracellular space] → Potassium [cytosol]. Potassium transport via uniport (facilitated diffusion), encoded by WP_038176849.1.
- H+ [extracellular space] + L-Leucine [extracellular space] ⇌ H+ [cytosol] + L-Leucine [cytosol]. L leucine reversible transport via proton symport, encoded by WP_038173908.1.
- L-Leucine [periplasm] + Sodium [periplasm] ⇌ L-Leucine [cytosol] + Sodium [cytosol]. L-leucine transport in via sodium symport, encoded by WP_038173908.1.
- L-Lysine [cytosol] + H+ [extracellular space] → H+ [cytosol] + L-Lysine [extracellular space]. L lysine transport out via proton antiport reversible, encoded by WP_038173541.1.
- L-Lactate [cytosol] + Sodium [cytosol] + 2 H+ [extracellular space] + L-Malate [extracellular space] → 2 H+ [cytosol] + L-Malate [cytosol] + L-Lactate [extracellular space] + Sodium [extracellular space]. Malate HNa lactate antiporter, encoded by WP_038172967.1.
- H+ [extracellular space] + L-Malate [extracellular space] ⇌ H+ [cytosol] + L-Malate [cytosol]. L malate reversible transport via proton symport, encoded by WP_038174908.1 or WP_038177230.1.
- ATP [cytosol] + H2O [cytosol] + Maltose [extracellular space] → ADP [cytosol] + H+ [cytosol] + Maltose [cytosol] + Phosphate [cytosol]. Maltose transport via ABC system (EC 3.6.3.19), encoded by WP_038173199.1 and WP_038173200.1 and WP_038173201.1 and WP_038173202.1 and WP_051686489.1.
- ATP [cytosol] + H2O [cytosol] + Maltohexaose [extracellular space] → ADP [cytosol] + H+ [cytosol] + Maltohexaose [cytosol] + Phosphate [cytosol]. Maltohexaose transport via ABC system, encoded by WP_038173199.1 and WP_038173200.1 and WP_038173201.1 and WP_038173202.1 and WP_051686489.1.
- ATP [cytosol] + H2O [cytosol] + Maltotriose [extracellular space] → ADP [cytosol] + H+ [cytosol] + Maltotriose [cytosol] + Phosphate [cytosol]. Maltotriose transport via ABC system (EC 3.6.3), encoded by WP_038173199.1 and WP_038173200.1 and WP_038173201.1 and WP_038173202.1 and WP_051686489.1.
- ATP [cytosol] + H2O [cytosol] + L-Methionine [extracellular space] → ADP [cytosol] + H+ [cytosol] + L-Methionine [cytosol] + Phosphate [cytosol]. L-methionine transport via ABC system, encoded by WP_038176196.1 and WP_038176198.1 and WP_038176200.1.
- Magnesium [extracellular space] → Magnesium [cytosol]. Magnesium transport in/out via permease (no H+), encoded by WP_038173515.1 or WP_038173601.1 or WP_038173890.1.
- Phosphoenolpyruvate [cytosol] + D-Mannitol [extracellular space] → D-Mannitol 1-phosphate [cytosol] + Pyruvate [cytosol]. Mannitol transport via PEP:Pyr PTS, encoded by WP_032552209.1 and WP_038173691.1 and WP_038175496.1.
- 4 H+ [cytosol] + Sodium [cytosol] + NADH [cytosol] + Ubiquinone-8 [cytosol] → NAD+ [cytosol] + Ubiquinol-8 [cytosol] + 3 H+ [periplasm] + Sodium [periplasm]. NADH: quinone oxidoreductas, NQR-type, encoded by WP_005380269.1 and WP_014232790.1 and WP_038174058.1 and WP_038174060.1 and WP_038174061.1 and WP_038174062.1.
- Sodium [cytosol] + 2 H+ [extracellular space] → 2 H+ [cytosol] + Sodium [extracellular space]. Sodium proton antiporter (H:NA is 2), encoded by WP_038173019.1.
- H+ [periplasm] + Ammonium [periplasm] → H+ [cytosol] + Ammonium [cytosol]. Ammonia ireversible transport (periplasm), encoded by WP_038173868.1.
- H+ [extracellular space] + Octadecanoate (n-C18:0) [extracellular space] → H+ [cytosol] + Octadecanoate (n-C18:0) [cytosol]. Octadecanoate transport via proton symport, encoded by WP_038177000.1.
- H+ [periplasm] + Octadecanoate (n-C18:0) [periplasm] → H+ [cytosol] + Octadecanoate (n-C18:0) [cytosol]. Octadecanoate transport via proton symport, encoded by WP_038177002.1.
- H+ [periplasm] + Octadecenoate (n-C18:1) [periplasm] → H+ [cytosol] + Octadecenoate (n-C18:1) [cytosol]. Octadecenoate transport via proton symport, encoded by WP_038177002.1.
- ATP [cytosol] + H2O [cytosol] + Phosphate [extracellular space] → ADP [cytosol] + H+ [cytosol] + 2 Phosphate [cytosol]. Phosphate transport via ABC system (EC 3.6.3.27), encoded by WP_038177416.1 or (WP_038177416.1 and WP_038177417.1 and WP_038177418.1 and WP_038177566.1).
- 3 Sodium [extracellular space] + Phosphate [extracellular space] → 3 Sodium [cytosol] + Phosphate [cytosol]. Phosphate transport in/out via three Na+ symporter, encoded by WP_038173924.1.
- ATP [cytosol] + H2O [cytosol] + L-Proline [extracellular space] → ADP [cytosol] + H+ [cytosol] + Phosphate [cytosol] + L-Proline [cytosol]. L-proline transport via ABC system, encoded by WP_038177342.1 and WP_038177344.1 and WP_038177345.1.
- ATP [cytosol] + H2O [cytosol] + Putrescine [extracellular space] → ADP [cytosol] + H+ [cytosol] + Phosphate [cytosol] + Putrescine [cytosol]. Putrescine transport via ABC system (EC 3.6.3.31), encoded by WP_038174729.1 and WP_038174731.1 and WP_038174732.1 and WP_038174733.1.
- ATP [cytosol] + H2O [cytosol] + D-Ribose [extracellular space] → ADP [cytosol] + H+ [cytosol] + Phosphate [cytosol] + D-Ribose [cytosol]. D-ribose transport via ABC system (EC 3.6.3.17), encoded by WP_038173214.1 and WP_038173216.1 and WP_038173217.1 and WP_038173564.1.
- 3 H+ [cytosol] + NAD+ [cytosol] + Ferredoxin (reduced form 4:2) [cytosol] → NADH [cytosol] + 2 H+ [extracellular space] + Ferredoxin (oxidized form 4:2) [cytosol]. Ferredoxin:NAD oxidoreductase ( 2 protons traslocation), encoded by WP_038173008.1 and WP_038173009.1 and WP_038173011.1 and WP_038173012.1 and WP_038173013.1 and WP_038173014.1.
- H+ [extracellular space] + L-Serine [extracellular space] ⇌ H+ [cytosol] + L-Serine [cytosol]. L serine reversible transport via proton symport, encoded by WP_038172484.1.
- H+ [extracellular space] + Sulfate [extracellular space] → H+ [cytosol] + Sulfate [cytosol]. Sulfate transport in via proton symport, encoded by WP_038172893.1.
- ATP [cytosol] + H2O [cytosol] + Spermidine [extracellular space] → ADP [cytosol] + H+ [cytosol] + Phosphate [cytosol] + Spermidine [cytosol]. Spermidine transport via ABC system (EC 3.6.3.31), encoded by WP_038174729.1 and WP_038174731.1 and WP_038174732.1 and WP_038174733.1.
- Sulfur [extracellular space] ⇌ Sulfur [cytosol]. Sulfur diffusion, spontaneous (no gene).
- H+ [cytosol] + Succinate [cytosol] → H+ [extracellular space] + Succinate [extracellular space]. Succinate efflux via proton symport, encoded by WP_038176592.1.
- Phosphoenolpyruvate [cytosol] + Sucrose [extracellular space] → Pyruvate [cytosol] + Sucrose 6-phosphate [cytosol]. Sucrose transport via PEP:Pyr PTS, encoded by WP_038174420.1.
- ATP [cytosol] + H2O [cytosol] + Sucrose [periplasm] → ADP [cytosol] + H+ [cytosol] + Phosphate [cytosol] + Sucrose [cytosol]. Sucrose ABC transporter (periplasm), encoded by WP_038173403.1 and WP_038173404.1 and WP_038173579.1 and WP_038175000.1.
- ATP [cytosol] + H2O [cytosol] + Thiamin [extracellular space] → ADP [cytosol] + H+ [cytosol] + Phosphate [cytosol] + Thiamin [cytosol]. Thiamine transport via ABC system, encoded by WP_038175270.1 and WP_038175271.1 and WP_038175273.1.
- H+ [extracellular space] + Thymidine [extracellular space] → H+ [cytosol] + Thymidine [cytosol]. Thymidine transport in via proton symport, encoded by WP_038174095.1.
- Phosphoenolpyruvate [cytosol] + Trehalose [extracellular space] → Pyruvate [cytosol] + Alpha,alpha'-Trehalose 6-phosphate [cytosol]. Trehalose transport via PEP:Pyr PTS (EC 2.7.1.69), encoded by WP_032552209.1 and WP_038175495.1 and WP_038175496.1 and WP_038176208.1.
- H+ [extracellular space] + Tetradecanoate (n-C14:0) [extracellular space] → H+ [cytosol] + Tetradecanoate (n-C14:0) [cytosol]. Tetradecanoate transport via proton symport, encoded by WP_038177000.1.
- H+ [extracellular space] + L-Tyrosine [extracellular space] ⇌ H+ [cytosol] + L-Tyrosine [cytosol]. L tyrosine reversible transport via proton symport, encoded by WP_038176493.1.
- H+ [extracellular space] + Uracil [extracellular space] → H+ [cytosol] + Uracil [cytosol]. Uracil transport in via proton symport, encoded by WP_038173038.1.
- H+ [extracellular space] + L-Valine [extracellular space] ⇌ H+ [cytosol] + L-Valine [cytosol]. L valine reversible transport via proton symport, encoded by WP_038173908.1.
- Formate [extracellular space] + H+ [extracellular space] → Formate [cytosol] + H+ [cytosol]. Formate transport in via proton symport, encoded by WP_038174650.1 or WP_084186052.1.
- Formate [cytosol] → Formate [extracellular space]. Formate transport via diffusion, encoded by WP_084186052.1.

Subsystem: Transport